Transport in Bartonella koehlerae C 29
Subsystem of EMBL GEMs Bartonella koehlerae C 29, a genome-scale metabolic model of Bartonella koehlerae C 29. It holds 38 reactions and 28 genes.
The model file names no subsystems; reactions are grouped by the subsystem or pathway that their identifiers have in BiGG, VMH, KEGG or MetaCyc, so a group may be only a fragment of its pathway.

reaction | equation | compartment | EC | gene rule | PMID
AGMPTRCtpp: Agmatine/putrescine antiporter (periplasm) | Putrescine [cytosol] + Agmatine [periplasm] <=> Agmatine [cytosol] + Putrescine [periplasm] | several | - | WP_034458590.1 | -
ALAabc: L-alanine transport via ABC system | ATP [cytosol] + H2O [cytosol] + L-Alanine [extracellular space] => ADP [cytosol] + L-Alanine [cytosol] + H+ [cytosol] + Phosphate [cytosol] | several | - | WP_034459266.1 and WP_034459269.1 and WP_034459272.1 and WP_034459277.1 and WP_034459280.1 | -
ASPabc: L-aspartate transport via ABC system | ATP [cytosol] + H2O [cytosol] + L-Aspartate [extracellular space] => ADP [cytosol] + L-Aspartate [cytosol] + H+ [cytosol] + Phosphate [cytosol] | several | 3.6.3.21 | WP_034459625.1 and WP_034459628.1 and WP_034459631.1 and WP_034459634.1 | -
CEL6abc: Oligo-cellulose (6) transport via ABC system | ATP [cytosol] + H2O [cytosol] + Cellulose (n=6 repeating units) [extracellular space] => ADP [cytosol] + H+ [cytosol] + Phosphate [cytosol] + Cellulose (n=6 repeating units) [cytosol] | several | - | - | -
CITRt2r: Citrulline reversible transport via proton symport | H+ [extracellular space] + L-Citrulline [extracellular space] <=> L-Citrulline [cytosol] + H+ [cytosol] | several | - | - | -
CITt12: Citrate transport in via Ni complex | Citrate [extracellular space] + H+ [extracellular space] + Nickel [extracellular space] => Citrate [cytosol] + H+ [cytosol] + Nickel [cytosol] | several | - | - | -
CITt13: Citrate transport in via Co complex | Citrate [extracellular space] + Co2+ [extracellular space] + H+ [extracellular space] => Citrate [cytosol] + Co2+ [cytosol] + H+ [cytosol] | several | - | - | -
CITt15: Citrate transport in via Zn complex | Citrate [extracellular space] + H+ [extracellular space] + Zinc [extracellular space] => Citrate [cytosol] + H+ [cytosol] + Zinc [cytosol] | several | - | - | -
DALAt2r: D-alanine transport via proton symport | D-Alanine [extracellular space] + H+ [extracellular space] <=> D-Alanine [cytosol] + H+ [cytosol] | several | - | WP_034459674.1 | -
DDCAt2pp: Dodecanoate transport via proton symport | Dodecanoate (n-C12:0) [periplasm] + H+ [periplasm] => Dodecanoate (n-C12:0) [cytosol] + H+ [cytosol] | several | - | - | -
DIPEPabc15: Dipeptide transport via ABC system  cgly | ATP [cytosol] + H2O [cytosol] + Cys-Gly [extracellular space] => ADP [cytosol] + Cys-Gly [cytosol] + H+ [cytosol] + Phosphate [cytosol] | several | - | - | -
DSERt2: D-serine transport via proton symport | H+ [extracellular space] + D-Serine [extracellular space] <=> H+ [cytosol] + D-Serine [cytosol] | several | - | WP_034459674.1 | -
F6Pt6_2: Fructose 6 phosphate transport via phosphate antiport | 2 Phosphate [cytosol] + D-Fructose 6-phosphate [extracellular space] => D-Fructose 6-phosphate [cytosol] + 2 Phosphate [extracellular space] | several | - | - | -
FOLt: Folate transport via proton simport | H+ [extracellular space] + Folate [extracellular space] <=> H+ [cytosol] + Folate [cytosol] | several | - | - | -
FRUpts: D-fructose transport via PEP:Pyr PTS | Phosphoenolpyruvate [cytosol] + D-Fructose [extracellular space] => D-Fructose 1-phosphate [cytosol] + Pyruvate [cytosol] | several | - | WP_034458109.1 | -
GLCURt2r: D-glucuronate transport via proton symport, reversible | D-Glucuronate [extracellular space] + H+ [extracellular space] <=> D-Glucuronate [cytosol] + H+ [cytosol] | several | - | - | -
GLUabc: L-glutamate transport via ABC system | ATP [cytosol] + H2O [cytosol] + L-Glutamate [extracellular space] => ADP [cytosol] + L-Glutamate [cytosol] + H+ [cytosol] + Phosphate [cytosol] | several | 3.6.3.21 | WP_034459625.1 and WP_034459628.1 and WP_034459631.1 and WP_034459634.1 | -
GLUt4: Na+/glutamate symport | L-Glutamate [extracellular space] + Sodium [extracellular space] => L-Glutamate [cytosol] + Sodium [cytosol] | several | - | WP_034458646.1 | -
GLYC3Pabc: Sn-Glycerol 3-phosphate transport via ABC system | ATP [cytosol] + H2O [cytosol] + Glycerol 3-phosphate [extracellular space] => ADP [cytosol] + Glycerol 3-phosphate [cytosol] + H+ [cytosol] + Phosphate [cytosol] | several | 3.6.3.20 | WP_034458404.1 and WP_034458406.1 and WP_034458409.1 and WP_034458414.1 | -
HDCAt2pp: Hexadecanoate transport via proton symport | H+ [periplasm] + Hexadecanoate (n-C16:0) [periplasm] => H+ [cytosol] + Hexadecanoate (n-C16:0) [cytosol] | several | - | - | -
HISt2r: L histidine reversible transport via proton symport | H+ [extracellular space] + L-Histidine [extracellular space] <=> H+ [cytosol] + L-Histidine [cytosol] | several | - | WP_034458590.1 | -
ILEabc: L-isoleucine transport via ABC system | ATP [cytosol] + H2O [cytosol] + L-Isoleucine [extracellular space] => ADP [cytosol] + H+ [cytosol] + L-Isoleucine [cytosol] + Phosphate [cytosol] | several | - | WP_034459266.1 and WP_034459269.1 and WP_034459272.1 and WP_034459277.1 and WP_034459280.1 | -
INSTt2: Inositol transport in via proton symport | H+ [extracellular space] + Myo-Inositol [extracellular space] <=> H+ [cytosol] + Myo-Inositol [cytosol] | several | - | - | -
LEUabc: L-leucine transport via ABC system | ATP [cytosol] + H2O [cytosol] + L-Leucine [extracellular space] => ADP [cytosol] + H+ [cytosol] + L-Leucine [cytosol] + Phosphate [cytosol] | several | - | WP_034459266.1 and WP_034459269.1 and WP_034459272.1 and WP_034459277.1 and WP_034459280.1 | -
LYSt3r: L lysine transport out via proton antiport reversible | L-Lysine [cytosol] + H+ [extracellular space] => H+ [cytosol] + L-Lysine [extracellular space] | several | - | WP_034458113.1 | -
METabc: L-methionine transport via ABC system | ATP [cytosol] + H2O [cytosol] + L-Methionine [extracellular space] => ADP [cytosol] + H+ [cytosol] + L-Methionine [cytosol] + Phosphate [cytosol] | several | - | WP_034459993.1 and WP_034459996.1 and WP_034459998.1 | -
MGt5: Magnesium transport in/out via permease (no H+) | Magnesium [extracellular space] => Magnesium [cytosol] | several | - | WP_034458377.1 | -
OCDCAt2pp: Octadecanoate transport via proton symport | H+ [periplasm] + Octadecanoate (n-C18:0) [periplasm] => H+ [cytosol] + Octadecanoate (n-C18:0) [cytosol] | several | - | - | -
OCDCEAt2pp: Octadecenoate transport via proton symport | H+ [periplasm] + Octadecenoate (n-C18:1) [periplasm] => H+ [cytosol] + Octadecenoate (n-C18:1) [cytosol] | several | - | - | -
PHEt2r: L phenylalanine reversible transport via proton symport | H+ [extracellular space] + L-Phenylalanine [extracellular space] <=> H+ [cytosol] + L-Phenylalanine [cytosol] | several | - | WP_034458590.1 | -
PIabc: Phosphate transport via ABC system | ATP [cytosol] + H2O [cytosol] + Phosphate [extracellular space] => ADP [cytosol] + H+ [cytosol] + 2 Phosphate [cytosol] | several | 3.6.3.27 | WP_034458535.1 or (WP_034458529.1 and WP_034458531.1 and WP_034458533.1 and WP_034458535.1) | -
PIt7: Phosphate transport in/out via three Na+ symporter | 3 Sodium [extracellular space] + Phosphate [extracellular space] => 3 Sodium [cytosol] + Phosphate [cytosol] | several | - | WP_034459793.1 | -
SKMt2 | H+ [extracellular space] + Shikimate [extracellular space] <=> H+ [cytosol] + Shikimate [cytosol] | several | - | WP_034458929.1 | -
THMt6: Thymine transport inout via proton symport | H+ [extracellular space] + Thymine [extracellular space] <=> H+ [cytosol] + Thymine [cytosol] | several | - | - | -
TRPt2r: L tryptophan reversible transport via proton symport | H+ [extracellular space] + L-Tryptophan [extracellular space] <=> H+ [cytosol] + L-Tryptophan [cytosol] | several | - | WP_034458590.1 | -
TTDCAt2pp: Tetradecanoate transport via proton symport | H+ [periplasm] + Tetradecanoate (n-C14:0) [periplasm] => H+ [cytosol] + Tetradecanoate (n-C14:0) [cytosol] | several | - | - | -
TYRt2r: L tyrosine reversible transport via proton symport | H+ [extracellular space] + L-Tyrosine [extracellular space] <=> H+ [cytosol] + L-Tyrosine [cytosol] | several | - | WP_034458590.1 | -
VALabc: L-valine transport via ABC system | ATP [cytosol] + H2O [cytosol] + L-Valine [extracellular space] => ADP [cytosol] + H+ [cytosol] + Phosphate [cytosol] + L-Valine [cytosol] | several | - | WP_034459266.1 and WP_034459269.1 and WP_034459272.1 and WP_034459277.1 and WP_034459280.1 | -